# Cacybp
Organism: Mus musculus (translated from human by orthology)
Modification: phosphorylation
Evidence: text mining, prediction, high-throughput screens or automatic expansion of pathway diagrams; not curated as such by hand; the effect may be indirect
Protein name: Calcyclin-binding protein

Proteins and sites reported downstream:
- Cdkn1b: Ser10 [REACH, Sparser; PMID 31754404]; Thr197 [REACH; PMID 31754404]
- Ptk2: Tyr576 [Sparser; PMID 15707572]; Tyr607 [Sparser; PMID 15707572]